Mars1
Organism: Rattus norvegicus (translated from human by orthology)
Identifier: D3Z941

Regulation collected from pathway and interaction resources:
1. Phosphorylation at Ser827 by Mapk3 [PhosphoSite]